Organism: Streptomyces ficellus. Proteins placed by automatic annotation (unreviewed entries).

Member: valine dehydrogenase (NAD(+)) (EC 1.4.1.23). Genes: EIZ62_17115 (A0A6I6F9W8)
  L-valine + NAD(+) + H2O = 3-methyl-2-oxobutanoate + NH4(+) + NADH + H(+) [RHEA:30763]

Pathway: L-valine degradation (amino-acid degradation) in Streptomyces ficellus.
